# Peroxisome - Microcaldota archaeon
KEGG pathway marv04146
Organism: Microcaldota archaeon (Prokaryotes > Archaea > Microcaldota > unclassified Microcaldota)
The steps and any description are KEGG's general ones. This genome's genes are matched to them by orthology.
Only part of this genome's gene assignments is listed here.
Class: Cellular Processes > Transport and catabolism

[Genes]
ARM1_0732: isocitrate dehydrogenase [K00031; EC 1.1.1.42]
ARM1_0243: mevalonate kinase [K00869; EC 2.7.1.36]
ARM1_0668: superoxide dismutase, Fe-Mn family [K04564; EC 1.15.1.1]
